EMBL GEMs Streptomyces thermovulgaris NRRL B 12375: Nucleotide Metabolism
Organism: Streptomyces thermovulgaris NRRL B 12375
3 reactions and 5 genes.
The model file names no subsystems; reactions are grouped by the subsystem or pathway that their identifiers have in BiGG, VMH, KEGG or MetaCyc, so a group may be only a fragment of its pathway.

1. Adenylate kinase (Inorganic triphosphate), EC 2.7.4.3
   AMP + Inorganic triphosphate ⇌ ADP + Diphosphate  (cytosol)
   Genes: WP_067397076.1 or WP_079129750.1

2. CTP synthase  NH3, EC 6.3.4.2
   ATP + Ammonium + UTP → ADP + CTP + 2 H+ + Phosphate  (cytosol)
   Genes: WP_067389678.1 or WP_086792243.1

3. 5-Methylcytosine aminohydrolase, EC 3.5.4.1
   H+ + H2O + 5-Methylcytosine ⇌ Ammonium + Thymine  (cytosol)
   Genes: WP_067400213.1